Solute transport > channels > CorA family > metal cation transporter (CorA)
Marchantia polymorpha, MapMan bin assignment (MapMan store resource 538)

Identifier: 24.3.3.2
Parent bin: Solute transport > channels > CorA family

Genes assigned to this bin (2):
- mapoly0036s0130
- mapoly0130s0010
